Organism: Selaginella moellendorffii
Source: MapMan bin assignment (PLAZA 5.0)

Scaffold nucleoporin (1):
SMO203G0013

MapMan bin: Protein translocation > nucleus > nucleocytoplasmic transport > nuclear pore complex (NPC) > linker subcomplex
Identifier: 23.5.1.1.3
Parent bin: Protein translocation > nucleus > nucleocytoplasmic transport > nuclear pore complex (NPC)
Child terms with annotated genes: Protein translocation > nucleus > nucleocytoplasmic transport > nuclear pore complex (NPC) > linker subcomplex > scaffold nucleoporin (NUP93) (1)
